Organism: Flavobacterium sinopsychrotolerans. Proteins placed by automatic annotation (unreviewed entries).

Member: tRNA-guanosine(34) preQ1 transglycosylase (EC 2.4.2.29). Genes: tgt (SAMN04487942_2329, A0A1H8NK65)
  7-aminomethyl-7-carbaguanine + guanosine(34) in tRNA = 7-aminomethyl-7-carbaguanosine(34) in tRNA + guanine [RHEA:24104]
Member: S-adenosylmethionine:tRNA ribosyltransferase-isomerase (EC 2.4.99.17). Genes: queA (SAMN04487942_3108, A0A1H8QS82)
  7-aminomethyl-7-carbaguanosine(34) in tRNA + S-adenosyl-L-methionine = epoxyqueuosine(34) in tRNA + adenine + L-methionine + 2 H(+) [RHEA:32155]

Pathway: tRNA-queuosine biosynthesis (trna modification) in Flavobacterium sinopsychrotolerans.
